A KEGG organism pathway
Organism: Simiduia litorea (Prokaryotes > Bacteria > other Gammaproteobacteria > Simiduia)
Genes are placed on KEGG's reference pathway by orthology. The organism may not use every step.
Only part of this genome's gene assignments is listed here.

Reactions
- L-Aspartate => 4-Phospho-L-aspartate. ATP + L-Aspartate <=> ADP + 4-Phospho-L-aspartate (R00480, EC 2.7.2.4). Catalysed by aspartate kinase: R50072_13440.
- Sulfate => Adenylyl sulfate. ATP + Sulfate <=> Diphosphate + Adenylyl sulfate (R00529, EC 2.7.7.4). Catalysed by sulfate adenylyltransferase subunit 2: cysD (R50072_19900).
- Pyruvate + L-Aspartate 4-semialdehyde => (2S,4S)-4-Hydroxy-2,3,4,5-tetrahydrodipicolinate. L-Aspartate 4-semialdehyde + Pyruvate <=> (2S,4S)-4-Hydroxy-2,3,4,5-tetrahydrodipicolinate + H2O (R10147, EC 4.3.3.7). Catalysed by 4-hydroxy-tetrahydrodipicolinate synthase: dapA (R50072_23440).
- (2S,4S)-4-Hydroxy-2,3,4,5-tetrahydrodipicolinate => 2,3,4,5-Tetrahydrodipicolinate. 2,3,4,5-Tetrahydrodipicolinate + NAD+ + H2O <=> (2S,4S)-4-Hydroxy-2,3,4,5-tetrahydrodipicolinate + NADH + H+ (R04198, EC 1.17.1.8). Catalysed by 4-hydroxy-tetrahydrodipicolinate reductase: dapB (R50072_29580).
- (2S,4S)-4-Hydroxy-2,3,4,5-tetrahydrodipicolinate => 2,3,4,5-Tetrahydrodipicolinate. 2,3,4,5-Tetrahydrodipicolinate + NADP+ + H2O <=> (2S,4S)-4-Hydroxy-2,3,4,5-tetrahydrodipicolinate + NADPH + H+ (R04199, EC 1.17.1.8). Catalysed by 4-hydroxy-tetrahydrodipicolinate reductase: dapB.

Other genes on the map
- asd (R50072_15060): aspartate-semialdehyde dehydrogenase [K00133; EC 1.2.1.11]

This pathway is Monobactam biosynthesis - Simiduia litorea.
KEGG pathway slio00261
Class: Metabolism > Biosynthesis of other secondary metabolites

Monobactams are beta-lactam antibiotics containing a monocyclic beta-lactam nucleus, which is structurally different from penicillin and cephalosporin core structures with another fused ring. This diagram shows biosynthesis of nocardicin A, a naturally occurring monobactam, via the pentapeptide formed by condensation of L-4-hydroxyphenylglycine (L-pHPG), L-arginine and L-serine. Other naturally occurring monobactams are also shown but the biosynthetic pathway is not yet fully characterized. Sulfazecin and other 3-aminomonobactamic acid derivatives are derived from serine or threonine, and tabtoxinine-beta-lactam is a phytotoxin. Aztreonam, a synthetic monobactam originally isolated as SQ 26,180 from Chromobacterium violaceum, is the first clinically used monobactam.
